Organism: Rousettus aegyptiacus. Proteins placed by automatic annotation (unreviewed entries).

Member: heparosan-N-sulfate-glucuronate 5-epimerase (EC 5.1.3.17). Genes: HJG63_005650 (A0A7J8IJ59)
  [heparosan-N-sulfate](n) = [heparan-N-sulfate](n) [RHEA:20197]
Member: [heparan sulfate]-glucosamine N-sulfotransferase (EC 2.8.2.8). Genes: HJG63_013989 (A0A7J8FK67)
  alpha-D-glucosaminyl-[heparan sulfate](n) + 3'-phosphoadenylyl sulfate = N-sulfo-alpha-D-glucosaminyl-[heparan sulfate](n) + adenosine 3',5'-bisphosphate + 2 H(+) [RHEA:21980]
Other members. Genes: HJG63_013991 (A0A7J8BSN0), HJG63_013990 (A0A7J8BTS6)

Pathway: heparin biosynthesis (glycan metabolism) in Rousettus aegyptiacus.
